Organism: Ricinus communis
Source: PlantRegMap (part 2 of 2)
Method: promoter scan with the factor's binding motif, no further support

Genes with the motif in their promoter, continued:
30066.t000030, 29912.t000292, 28725.t000015, 29980.t000002, 27504.t000032, 29620.t000026, 43643.t000001, 34920.t000003, 40142.t000002, 28072.t000002, 29794.t000165, 29888.t000018, 32227.t000001, 38934.t000001, 29908.t000128, 41369.t000001, 60240.t000001, 34151.t000001, 29933.t000055, 30169.t000090, 30045.t000013, 29586.t000018, 30138.t000240, 29729.t000064, 29647.t000055,
39635.t000001, 29900.t000026, 40360.t000001, 30909.t000001, 29681.t000070, 31025.t000001, 28179.t000023, 40922.t000001, 29180.t000001, 29851.t000017, 30131.t000360, 30120.t000020, 30142.t000008, 29703.t000015, 29912.t000162, 30170.t000220, 33987.t000001, 30695.t000001, 30066.t000002, 29794.t000100, 28466.t000001, 29627.t000001, 29764.t000023, 33943.t000001, 29929.t000150,
54151.t000001, 35088.t000002, 44650.t000002, 34009.t000001, 29838.t000074, 30068.t000127, 27619.t000001, 30170.t000226, 36053.t000001, 29851.t000124, 54675.t000001, 59722.t000001, 29785.t000007, 29719.t000008, 29070.t000003, 30058.t000004, 30073.t000089, 30174.t000453, 29851.t000018, 29758.t000033, 30174.t000262, 29883.t000067, 30100.t000002, 30055.t000082, 29271.t000004,
29751.t000002, 30821.t000002, 30078.t000108, 30162.t000021, 35406.t000001, 30189.t000011, 29736.t000102, 29729.t000010, 30076.t000185, 33010.t000002, 30226.t000059, 36118.t000001, 47367.t000001, 27436.t000006, 30633.t000002, 29842.t000048, 35203.t000001, 51543.t000001, 29869.t000021, 28644.t000016, 30120.t000023, 30170.t000550, 29814.t000038, 30106.t000021, 30170.t000410,
29917.t000098, 57411.t000001, 41434.t000001, 27613.t000007, 27391.t000006, 29864.t000036, 31335.t000002, 29651.t000015, 32556.t000001, 30148.t000025, 29667.t000003, 32566.t000001, 31483.t000001, 31141.t000001, 37864.t000001, 29676.t000008, 28644.t000031, 29986.t000014, 30138.t000043, 38841.t000002, 29706.t000036, 30147.t000621, 49767.t000001, 31562.t000001, 32885.t000003,
29929.t000099, 30128.t000030, 28953.t000003, 34359.t000001, 51815.t000001, 38343.t000001, 53986.t000001, 29726.t000209, 27451.t000006, 30174.t000261, 35261.t000002, 29739.t000153, 27436.t000002, 29056.t000005, 49854.t000002, 30147.t000682, 30169.t000348, 34122.t000001, 30138.t000042, 39482.t000003, 35645.t000001, 29031.t000004, 29726.t000179, 29822.t000114, 35291.t000001,
59090.t000001, 29993.t000032, 29976.t000007, 29908.t000261, 29647.t000091, 29108.t000001, 29844.t000165, 30894.t000001, 30128.t000174, 27967.t000002, 30169.t000236, 30487.t000001, 49854.t000003, 30131.t000160, 30634.t000003, 28435.t000003, 34172.t000003, 29660.t000009, 30190.t000120, 27798.t000014, 29609.t000002, 30204.t000085, 27893.t000010, 30190.t000576, 52023.t000001,
29666.t000045, 51189.t000001, 30174.t000512, 35383.t000001, 30938.t000001, 35193.t000001, 45299.t000001, 29848.t000204, 30452.t000001, 30128.t000362, 28944.t000003, 29805.t000043, 31556.t000001, 36942.t000001, 30174.t000432, 31603.t000001, 27504.t000003, 29973.t000004, 30131.t000419, 31062.t000001, 29908.t000225, 29701.t000034, 33674.t000001, 42824.t000001, 29785.t000027,
29929.t000223, 58261.t000001, 29739.t000103, 27628.t000001, 34009.t000003, 29848.t000208, 51636.t000001, 29739.t000106, 34415.t000001, 29757.t000013, 29630.t000003, 44969.t000001, 30147.t000622, 30076.t000074, 29883.t000061, 29739.t000052, 47630.t000001, 29932.t000030, 28768.t000001, 30170.t000352, 30174.t000222, 30148.t000051, 30350.t000001, 36031.t000001, 34270.t000001,
29747.t000061, 31139.t000001, 30138.t000044, 29119.t000004, 51770.t000001, 33385.t000001, 29842.t000032, 35746.t000002, 30138.t000012, 29923.t000046, 33371.t000001, 33204.t000001, 27518.t000002, 27613.t000035, 35543.t000001, 32823.t000001, 29883.t000043, 29804.t000037, 36762.t000001, 57300.t000001, 29813.t000051, 29676.t000092, 29629.t000014, 29017.t000003, 35005.t000001,
33017.t000001, 30170.t000024, 31564.t000002, 29900.t000028, 30213.t000004, 30147.t000583, 35371.t000002, 32944.t000001, 29589.t000032, 33496.t000002, 31183.t000002, 59362.t000001, 30147.t000624, 32227.t000002, 29693.t000102, 27567.t000003, 32094.t000002, 28629.t000012, 29831.t000004, 30148.t000044, 31113.t000001, 33620.t000001, 29907.t000019, 29801.t000122, 49681.t000002,
30143.t000033, 30111.t000035, 29822.t000021, 31745.t000003, 28382.t000003, 29317.t000001, 30147.t000294, 51554.t000002, 32094.t000001, 29854.t000039, 31973.t000001, 30174.t000249, 30313.t000001, 32965.t000002, 29805.t000035, 29598.t000026, 29982.t000010, 29994.t000002, 52913.t000001, 47913.t000002, 30147.t000056, 30421.t000001, 28580.t000003, 29848.t000213, 28641.t000002,
30170.t000534, 30137.t000014, 30162.t000038, 30115.t000051, 47847.t000001, 29842.t000142, 28246.t000002, 32151.t000002, 30146.t000134, 51329.t000002, 29807.t000021, 27380.t000004, 56310.t000001, 30128.t000038, 28946.t000001, 51636.t000002, 30818.t000002, 30174.t000458, 60170.t000001, 33001.t000002, 29852.t000001, 29333.t000020, 29950.t000002, 27880.t000001, 29687.t000030,
56417.t000002, 57818.t000001, 30204.t000068, 29842.t000017, 51266.t000001, 28403.t000001, 35848.t000001, 28492.t000001, 29031.t000001, 31192.t000001, 30169.t000380, 29792.t000016, 28166.t000045, 35462.t000001, 31374.t000001, 29527.t000002, 28929.t000001, 49261.t000001, 29700.t000024, 29341.t000002, 29212.t000011, 30169.t000018, 29620.t000013, 30146.t000028, 30170.t000325,
30170.t000459, 29506.t000012, 29613.t000018, 30190.t000343, 30347.t000002, 46687.t000001, 30128.t000091, 29351.t000002, 57794.t000002, 29827.t000089, 29726.t000119, 28678.t000002, 30040.t000014, 30131.t000085, 30131.t000247, 27608.t000001, 44932.t000001, 49854.t000001, 39567.t000001, 29791.t000030, 32870.t000002, 29955.t000012, 30073.t000009, 30138.t000188, 28577.t000001,
27956.t000012, 30076.t000051, 29100.t000001, 29908.t000083, 29100.t000005, 29830.t000005, 52317.t000001, 27438.t000002, 32615.t000001, 30193.t000005, 27747.t000006, 28996.t000001, 41666.t000002, 58700.t000001, 29676.t000091, 30147.t000057, 50731.t000001, 30169.t000329, 29794.t000159, 29586.t000002, 30493.t000002, 34238.t000001, 30170.t000217, 28675.t000003, 28179.t000025,
31795.t000002, 27669.t000002, 30131.t000016, 32843.t000001, 32463.t000002, 31508.t000001, 30180.t000010, 30169.t000369, 57381.t000001, 33765.t000001, 29836.t000019, 31440.t000001, 32030.t000002, 41973.t000002, 35045.t000001, 28839.t000001, 27605.t000001, 48391.t000001, 29681.t000007, 41973.t000001, 51467.t000001, 30169.t000410, 29939.t000027, 35670.t000001, 29889.t000034,
29807.t000020, 30174.t000345, 30074.t000034, 27518.t000001, 30170.t000733, 29799.t000024, 44978.t000001, 44932.t000002, 31730.t000001, 31562.t000002, 35434.t000002, 30152.t000069, 29586.t000022, 33297.t000003, 30936.t000003, 30115.t000016, 50823.t000001, 30147.t000009, 56861.t000001, 29709.t000059, 30589.t000001, 29917.t000060, 31561.t000001, 36534.t000001, 29385.t000002,
29693.t000040, 30147.t000617, 30131.t000267, 29693.t000070, 27847.t000005, 30355.t000002, 29869.t000001, 54206.t000001, 32479.t000001, 35462.t000002, 30962.t000001, 39952.t000001, 33079.t000002, 45925.t000001, 27605.t000003, 30170.t000681, 48497.t000001, 30026.t000067, 33275.t000001, 32383.t000001, 29830.t000008, 30072.t000003, 30128.t000181, 35081.t000001, 27481.t000001,
30076.t000101, 29917.t000089, 30147.t000382, 29838.t000097, 27983.t000004, 52373.t000001, 29912.t000061, 30184.t000020, 28072.t000001, 31120.t000002, 38489.t000002, 29693.t000042, 30148.t000031, 30147.t000537, 30024.t000062, 29709.t000016, 29780.t000020, 29751.t000103, 29683.t000005, 30089.t000021, 27637.t000004, 30148.t000043, 30174.t000452, 28872.t000015, 29851.t000086,
30500.t000002, 29757.t000028, 30147.t000122, 28649.t000010, 30032.t000012, 35753.t000001, 27906.t000003, 29702.t000002, 30847.t000001, 30634.t000002, 29912.t000239, 29506.t000013, 30170.t000002, 34973.t000001, 33875.t000001, 31020.t000001, 29728.t000049, 29729.t000106, 29682.t000020, 32887.t000001, 30365.t000001, 29848.t000183, 29726.t000068, 56269.t000002, 29853.t000004,
30027.t000027, 29737.t000004, 29678.t000012, 58888.t000001, 30158.t000009, 29922.t000001, 30128.t000444, 49437.t000001, 50984.t000001, 31294.t000001, 29646.t000016, 29826.t000028, 29889.t000067, 57225.t000001, 30146.t000126, 27652.t000001, 43409.t000001, 30153.t000003, 28007.t000001, 35404.t000002, 29625.t000005, 30170.t000677, 34673.t000001, 27746.t000001, 30148.t000089,
28610.t000002, 29221.t000001, 29443.t000005, 29794.t000022, 31187.t000002, 35645.t000002, 29929.t000166, 31475.t000002, 28658.t000001, 29917.t000075, 27883.t000002, 31028.t000001, 31025.t000002, 29340.t000001, 34469.t000001, 29827.t000030, 29805.t000066, 27580.t000001, 33060.t000001, 28072.t000003, 28152.t000027, 27965.t000004, 45457.t000001, 40997.t000002, 29656.t000009,
30775.t000001, 30170.t000081, 30131.t000447, 56923.t000002, 27426.t000004, 29835.t000028, 29676.t000042, 29983.t000081, 43042.t000001, 34092.t000002, 34254.t000002, 59315.t000001, 29740.t000016, 30174.t000039, 30146.t000036, 28577.t000002, 29923.t000020, 33790.t000001, 29739.t000111, 35358.t000001, 30131.t000259, 30045.t000016, 30169.t000281, 59245.t000001, 29848.t000049,
29709.t000010, 51563.t000002, 29866.t000007, 46083.t000001, 29506.t000011, 30060.t000029, 29643.t000005, 30055.t000043, 29758.t000025, 39114.t000001, 44650.t000001, 29830.t000047, 49681.t000001, 29728.t000038, 29620.t000012, 27527.t000001, 30170.t000254, 30656.t000002, 30064.t000003, 35351.t000002, 30074.t000064, 47881.t000001, 29669.t000021, 30017.t000001, 30169.t000253,
29852.t000036, 29637.t000036, 30170.t000575, 29638.t000026, 29927.t000029, 47744.t000001, 29720.t000008, 29957.t000030, 28505.t000007, 27635.t000003, 30190.t000524, 29693.t000025, 55721.t000002, 48423.t000001, 29908.t000246, 32775.t000002, 35274.t000001, 31351.t000001, 27472.t000020, 30063.t000021, 30190.t000510, 30174.t000347, 33620.t000002, 58886.t000003, 29630.t000038,
47882.t000001, 27553.t000001, 30068.t000115, 30189.t000023, 31910.t000001, 29983.t000091, 29337.t000008, 35060.t000001, 29637.t000016, 29411.t000001, 29889.t000165, 27462.t000002, 33875.t000002, 31633.t000002, 29904.t000047, 28961.t000001, 34092.t000001, 30597.t000003, 30734.t000001, 29822.t000095, 30131.t000398, 29002.t000006, 28550.t000002, 30367.t000001, 29876.t000016,
29727.t000020, 28140.t000002, 34996.t000001, 27985.t000031, 29851.t000057, 28565.t000015, 30170.t000019, 46741.t000002, 29676.t000001, 35464.t000001, 30204.t000060, 35711.t000001, 51886.t000001, 27828.t000008, 29677.t000006, 35473.t000001, 48361.t000002, 29719.t000021, 29693.t000132, 30170.t000134, 29889.t000186, 29634.t000109, 27409.t000001, 27467.t000004, 32424.t000002,
29728.t000004, 30099.t000098, 29568.t000003, 29842.t000022, 30726.t000002, 29351.t000003, 31814.t000001, 50227.t000002, 29950.t000054, 29737.t000023, 29910.t000046, 30075.t000034, 31179.t000003, 29647.t000064, 30147.t000010, 31513.t000002, 28670.t000001, 29929.t000014, 28505.t000005, 29626.t000004, 29634.t000022, 29776.t000016, 57690.t000001, 29337.t000009, 33053.t000002,
29848.t000210, 46215.t000001, 28838.t000008, 27567.t000004, 33612.t000001, 33544.t000002, 29889.t000158, 36096.t000001, 28565.t000003, 30128.t000343, 30094.t000012, 33087.t000001, 31427.t000001, 30506.t000001, 29589.t000016, 30128.t000468, 30598.t000001, 52997.t000001, 30093.t000015, 34984.t000001, 30005.t000024, 29900.t000025, 30147.t000527, 29912.t000304, 30552.t000003,
29950.t000055, 30098.t000020, 30108.t000005, 33486.t000001, 35869.t000001, 34558.t000001, 29900.t000004, 37768.t000001, 30147.t000315, 30039.t000014, 30078.t000104, 29813.t000052, 29634.t000078, 32596.t000001, 28152.t000034, 31004.t000001, 29600.t000014, 38049.t000001, 33429.t000002, 33681.t000001, 30152.t000005, 29908.t000035, 27464.t000001, 51468.t000001, 30131.t000151,
59005.t000001, 30131.t000126, 29931.t000010, 31475.t000001, 27668.t000001, 32463.t000001, 28152.t000031, 28872.t000014, 29822.t000113, 29610.t000011, 28356.t000003, 29836.t000027, 29018.t000001, 30278.t000001, 29726.t000190, 31255.t000002, 30068.t000006, 30138.t000063, 30145.t000001, 33296.t000002, 29709.t000004, 30779.t000001, 34927.t000001, 30147.t000270, 28644.t000019,
29993.t000004, 29216.t000005, 28851.t000003, 30147.t000120, 51430.t000001, 59334.t000002, 59176.t000002, 46431.t000001, 30170.t000055, 30190.t000348, 28629.t000014, 55879.t000002, 29693.t000078, 29724.t000019, 30190.t000202, 38660.t000001, 27533.t000003, 33108.t000001, 33545.t000001, 28774.t000002, 29983.t000141, 30937.t000001, 29889.t000017, 30147.t000569, 30055.t000035,
28545.t000002, 40035.t000002, 30156.t000015, 59806.t000002, 30170.t000307, 29912.t000240, 29728.t000009, 29634.t000034, 57280.t000002, 28993.t000003, 29851.t000084, 30128.t000180, 35954.t000001, 29680.t000073, 30147.t000361, 33414.t000002, 34730.t000001, 29056.t000004, 29716.t000005, 30143.t000059, 36395.t000002, 33593.t000001, 30193.t000006, 30226.t000015, 32449.t000001,
34542.t000001, 34129.t000001, 56525.t000002, 29791.t000009, 29801.t000092, 31435.t000001, 34251.t000003, 28152.t000022, 28554.t000002, 29851.t000087, 29939.t000021, 30138.t000241, 29411.t000002, 29613.t000002, 30190.t000486, 29889.t000163, 35909.t000001, 33315.t000001, 27409.t000002, 29337.t000010, 29983.t000003, 40233.t000002, 31077.t000002, 29600.t000025, 59552.t000001,
29700.t000017, 27475.t000001, 30157.t000007, 30028.t000010, 28830.t000005, 30147.t000619, 28076.t000016, 30005.t000036, 28373.t000003, 29119.t000003, 28554.t000003, 28003.t000007, 29908.t000327, 30147.t000652, 27985.t000035, 29822.t000085, 30204.t000037, 29636.t000011, 29967.t000004, 29618.t000001, 35654.t000001, 30169.t000387, 36091.t000001, 28155.t000002, 30086.t000001,
45277.t000001, 29929.t000027, 32810.t000002, 44918.t000001, 27436.t000007, 46851.t000001, 30558.t000001, 30174.t000197, 60495.t000001, 32970.t000002, 28515.t000013, 34330.t000001, 27719.t000002, 33960.t000002, 43378.t000001, 29851.t000075, 35398.t000003, 37799.t000002, 30073.t000078, 30065.t000033, 33390.t000001, 29008.t000002, 29207.t000001, 44462.t000002, 50514.t000001,
30147.t000109, 35395.t000001, 46946.t000001, 44776.t000001, 30225.t000053, 30169.t000168, 29447.t000002, 34377.t000002, 56141.t000001, 27955.t000001, 28629.t000026, 28356.t000002, 29681.t000061, 35912.t000002, 29933.t000052, 27384.t000003, 27640.t000002, 29676.t000058, 30005.t000032, 33353.t000001, 34898.t000001, 27478.t000004, 36009.t000001, 27628.t000003, 29792.t000022,
27645.t000003, 30138.t000199, 33625.t000002, 57574.t000003, 33507.t000001, 28592.t000012, 29933.t000072, 45147.t000001, 29851.t000116, 43694.t000001, 29842.t000023, 29848.t000269, 30174.t000163, 27478.t000005, 30204.t000050, 35197.t000001, 30169.t000197, 38399.t000001, 35002.t000002, 28470.t000005, 32650.t000002, 35940.t000001, 58671.t000002, 40849.t000001, 40264.t000001,
29908.t000114, 30026.t000073, 35920.t000001, 28323.t000003, 28943.t000002, 28959.t000005, 30209.t000007, 43256.t000001, 29588.t000023, 37750.t000002, 30068.t000121, 37809.t000001, 44738.t000001, 28072.t000004, 31077.t000001, 29917.t000022, 44413.t000001, 30174.t000521, 30190.t000489, 29983.t000102, 31630.t000001, 27924.t000002, 30008.t000024, 29648.t000090, 29048.t000001,
27524.t000005, 35868.t000002, 51011.t000001, 29901.t000018, 32806.t000001, 29646.t000047, 30170.t000482, 28152.t000007, 29908.t000067, 28226.t000020, 33527.t000001, 29842.t000204, 51229.t000001, 28226.t000046, 44157.t000001, 27880.t000004, 31334.t000003, 29912.t000016, 27518.t000003, 29739.t000115, 29626.t000005, 29801.t000022, 29929.t000044, 45572.t000002, 34416.t000001,
29917.t000066, 27739.t000001, 35794.t000001, 52611.t000001, 39983.t000001, 29666.t000037, 29751.t000008, 28943.t000003, 29838.t000011, 29844.t000175, 29889.t000167, 34518.t000001, 30066.t000001, 30221.t000046, 29844.t000157, 29154.t000009, 30147.t000776, 30131.t000107, 30193.t000011, 31910.t000002, 31422.t000003, 35730.t000001, 35024.t000001, 29908.t000054, 30487.t000003,
27960.t000002, 30147.t000149, 29580.t000003, 30078.t000145, 29842.t000025, 34023.t000001, 30170.t000165, 57991.t000001, 29923.t000022, 27481.t000005, 28535.t000005, 33699.t000001, 29398.t000002, 30525.t000001, 29729.t000017, 27431.t000007, 30174.t000350, 31226.t000001, 30009.t000011, 51078.t000001, 54171.t000001, 54188.t000001, 57459.t000001, 30169.t000198, 27471.t000020,
29983.t000073, 56354.t000001, 32252.t000001, 27956.t000005, 60638.t00007, 31179.t000002, 32488.t000001, 29842.t000206, 59257.t000001, 29728.t000042, 29729.t000055, 28455.t000003, 29790.t000010, 29844.t000113, 29676.t000006, 29908.t000041, 30204.t000100, 29883.t000008, 35484.t000001, 33703.t000001, 30075.t000062, 45385.t000001, 27672.t000001, 28320.t000072, 57411.t000002,
29582.t000001, 34987.t000002, 27916.t000008, 41782.t000001, 27616.t000002, 39446.t000001, 35220.t000003, 30131.t000204, 29654.t000012, 47818.t000001, 29844.t000045, 31187.t000003, 34357.t000001, 30455.t000001, 28166.t000030, 30071.t000010, 30147.t000155, 32381.t000002, 30147.t000532, 29691.t000008, 29820.t000052, 34637.t000001, 34340.t000002, 30024.t000060, 44451.t000002,
30106.t000002, 30178.t000044, 28806.t000003, 45703.t000001, 54819.t000001, 29863.t000037, 30549.t000001, 29713.t000010, 33830.t000001, 32605.t000001, 29887.t000012, 30018.t000004, 30099.t000111, 46860.t000001, 30120.t000005, 32511.t000002, 29852.t000052, 32616.t000002, 29129.t000001, 29734.t000008, 29921.t000001, 51642.t000001, 31894.t000001, 30374.t000001, 27779.t000001,
30066.t000017, 27571.t000004, 29100.t000007, 39094.t000001, 30169.t000227, 29709.t000048, 27472.t000005, 30184.t000018, 30005.t000007, 30170.t000262, 29739.t000192, 29983.t000203, 35281.t000002, 28323.t000001, 54067.t000002, 57121.t000001, 30147.t000174, 45299.t000002, 29601.t000019, 29983.t000118, 29726.t000016, 57238.t000002, 28205.t000004, 30174.t000272, 36163.t000001,
31047.t000001, 28578.t000001, 29904.t000108, 58479.t000002, 30014.t000015, 29765.t000012, 40640.t000001, 30190.t000260, 29986.t000055, 30174.t000536, 30183.t000019, 30099.t000106, 50352.t000002, 30063.t000045, 33516.t000001, 34356.t000002, 33464.t000001, 28966.t000004, 29826.t000024

Regulon: 30170.t000777 targets
